Organism: Anthoceros agrestis
Source: MapMan bin assignment (PLAZA 5.0)

Genes assigned to this bin (2):
- AagrBONN_evm.TU.Sc2ySwM_340.439__440
- AagrBONN_evm.TU.Sc2ySwM_362.2689

MapMan bin: External stimuli response > light > red/far red light > phytochrome photoreceptor (PHY)
Identifier: 26.1.1.1
Parent bin: External stimuli response > light > red/far red light
